DTTP biosynthesis in Tateyamaria omphalii

Class: Pyrimidine metabolism. Proteins placed by automatic annotation (unreviewed entries).

Member: thymidylate synthase (FAD) (EC 2.1.1.148). Genes: thyX (BWR18_04435, A0A1P8MSS8)
  dUMP + (6R)-5,10-methylene-5,6,7,8-tetrahydrofolate + NADPH + H(+) = dTMP + (6S)-5,6,7,8-tetrahydrofolate + NADP(+) [RHEA:29043]
